Calvin cycle in Mesorhizobium muleiense

Class: Carbohydrate biosynthesis. Proteins placed by automatic annotation (unreviewed entries).

Member: fructose-bisphosphate aldolase (EC 4.1.2.13). Genes: SAMN05428953_114113 (A0A1G9BB17), SAMN05428953_12743 (A0A1G9HGW6)
  beta-D-fructose 1,6-bisphosphate = D-glyceraldehyde 3-phosphate + dihydroxyacetone phosphate [RHEA:14729]
